Pyrroloquinoline quinone biosynthesis in Albimonas donghaensis

Class: Cofactor biosynthesis. Proteins placed by automatic annotation (unreviewed entries).

Member: pyrroloquinoline-quinone synthase (EC 1.3.3.11). Genes: pqqC (SAMN05444336_1011137, A0A1H2TXZ2)
  6-(2-amino-2-carboxyethyl)-7,8-dioxo-1,2,3,4,7,8-hexahydroquinoline-2,4-dicarboxylate + 3 O2 = pyrroloquinoline quinone + 2 H2O2 + 2 H2O + H(+) [RHEA:10692]
Member: PqqA peptide cyclase (EC 1.21.98.4). Genes: pqqE (SAMN05444336_1011139, A0A1H2TWM3)
  [PQQ precursor protein] + S-adenosyl-L-methionine = E-Y cross-linked-[PQQ precursor protein] + 5'-deoxyadenosine + L-methionine + H(+) [RHEA:56836]
Other members. Genes: pqqB (SAMN05444336_1011136, A0A1H2TVR8), pqqA (SAMN05444336_1011135, A0A1H2TVU2), SAMN05444336_1011138 (A0A1H2TWI1)
